Glycine biosynthesis in Rhizobium grahamii CCGE 502

Class: Amino-acid biosynthesis. Proteins placed by automatic annotation (unreviewed entries).

Sub-pathway: glycine from L-serine
Step 1 of 1: glycine hydroxymethyltransferase (EC 2.1.2.1). Genes: glyA (RGCCGE502_07169, S3HKP5)
  (6R)-5,10-methylene-5,6,7,8-tetrahydrofolate + glycine + H2O = (6S)-5,6,7,8-tetrahydrofolate + L-serine [RHEA:15481]
